One subsystem of AGORA2 Corynebacterium ureicelerivorans DSM 45051, a genome-scale metabolic model of Corynebacterium ureicelerivorans DSM 45051, version 2.01: 4 reactions and 4 genes.

1. Oxaloacetate Decarboxylase, EC 1.1.1.38, 1.1.1.40, 4.1.1.-, 4.1.1.3
   H+ + Oxaloacetate => CO2 + Pyruvate  (cytosol)
   Genes: g.244935.CDS.352

2. ATP:(R)-Glycerate 3-Phosphotransferase Ec:2.7.1.31
   ATP + D-glycerate => 3-Phospho-D-glycerate + ADP + H+  (cytosol)
   Genes: g.244935.CDS.1935 or g.244935.CDS.1070

3. Isocitrate:NADP+ Oxidoreductase (Decarboxylating) Ec:1.1.1.42
   Isocitrate + NADP+ <=> oxalatosuccinate(3-) + H+ + NADPH  (cytosol)
   Genes: g.244935.CDS.839

4. Oxalosuccinate:NADP+ Oxidoreductase (Decarboxylating) Ec:1.1.1.42
   oxalatosuccinate(3-) + H+ => 2-Oxoglutarate + CO2  (cytosol)
   Genes: g.244935.CDS.839

Subsystem: Unassigned